MapMan bin: Lipid metabolism > lipid degradation > fatty acid degradation > alpha-oxidation > alpha dioxygenase
Species: Erigeron canadensis
Database: MapMan bin assignment (PLAZA 5.0)
Identifier: 5.7.3.4.1
Parent bin: Lipid metabolism > lipid degradation > fatty acid degradation > alpha-oxidation

Genes assigned to this bin (5):
ECA233G4945, ECA238G3042, ECA238G3856, ECA238G4305, ECA238G4696
